Methylglyoxal degradation in Halomonas beimenensis

Class: Secondary metabolite metabolism. Proteins placed by automatic annotation (unreviewed entries).

Sub-pathway: (R)-lactate from methylglyoxal
Step 1 of 2: lactoylglutathione lyase (EC 4.4.1.5). Genes: BEI_3548 (A0A291PCE5)
  (R)-S-lactoylglutathione = methylglyoxal + glutathione [RHEA:19069]
Step 2 of 2: hydroxyacylglutathione hydrolase (EC 3.1.2.6). Genes: gloB (BEI_1767, A0A291P783)
  an S-(2-hydroxyacyl)glutathione + H2O = a 2-hydroxy carboxylate + glutathione + H(+) [RHEA:21864]
